Taurine and hypotaurine metabolism - Metabacillus endolithicus
KEGG pathway menl00430
Organism: Metabacillus endolithicus (Prokaryotes > Bacteria > Bacilli > Metabacillus)
Projected from a reference pathway through KEGG orthologs, so not all of it need apply to this organism.
Class: Metabolism > Metabolism of other amino acids

[Phosphate acetyltransferase-acetate kinase pathway, acetyl-CoA => acetate (module M00579, complete in this genome)]
Step 1: Acetyl-CoA <=> Acetyl phosphate. Acetyl-CoA + Orthophosphate <=> CoA + Acetyl phosphate (R00230, EC 2.3.1.8). Catalysed by phosphate acetyltransferase: pta (MVE64_12475).
Step 2: Acetyl phosphate <=> Acetate. ATP + Acetate <=> ADP + Acetyl phosphate (R00315, EC 2.7.2.1). Catalysed by acetate kinase: MVE64_07135.

[Further reactions]
- L-Cysteine => 3-Sulfino-L-alanine. L-Cysteine + Oxygen <=> 3-Sulfino-L-alanine (R00893, EC 1.13.11.20). Catalysed by cysteine dioxygenase: MVE64_02595.
- Taurine => 5-L-Glutamyl-taurine. (5-L-Glutamyl)-peptide + Taurine <=> Peptide + 5-L-Glutamyl-taurine (R01687, EC 2.3.2.2). Catalysed by gamma-glutamyltranspeptidase / glutathione hydrolase: ggt (MVE64_20500).

[Modules complete in this genome]
- Phosphate acetyltransferase-acetate kinase pathway, acetyl-CoA => acetate (M00579)
